MapMan bin: Protein translocation > chloroplast > inner envelope TIC translocation system > TIC-20 complex > component Tic100
Species: Aquilegia oxysepala
Database: MapMan bin assignment (PLAZA 5.0)
Identifier: 23.1.3.1.3
Parent bin: Protein translocation > chloroplast > inner envelope TIC translocation system > TIC-20 complex

Genes assigned to this bin (1):
- Aqoxy1G00944
